Organism: Psychrobacter frigidicola. Proteins placed by automatic annotation (unreviewed entries).

Sub-pathway: L-homocysteine from S-adenosyl-L-homocysteine
Step 1 of 1: adenosylhomocysteinase (EC 3.13.2.1). Genes: ahcY (ES754_03205, A0A5C7A4D4)
  S-adenosyl-L-homocysteine + H2O = L-homocysteine + adenosine [RHEA:21708]

Pathway: L-homocysteine biosynthesis (amino-acid biosynthesis) in Psychrobacter frigidicola.
